Isolated in Monodelphis domestica
Subsystem of 13616 (GEMsforTrophicLevels), a genome-scale metabolic model of Monodelphis domestica. It holds 144 reactions and 917 genes.

reaction | equation | compartment | EC | gene rule | PMID
HMR_0024 | fatty acid-ligands + PPARA => activation-ppara | nucleus | - | (NCOA2 and NCOA3 and CREBBP) or (SIN3A and NCOR2) or (SIN3A and NCOR1) or (SIN3A and HDAC3 and NCOR1 and NCOR2) or ((TBL1XR1 or ENSMODG00000022806) and HDAC3 and NCOR1 and NCOR2 and ENSMODG00000051600) or NCOA6 or SMARCD3 or CARM1 or ANKRD1 or PPARA or TGS1 or FABP1 or RORA or MED1 or ENSMODG00000013032 or RXRA or CHD9 or GRHL1 or SIN3B or NCOA1 or HELZ2 | -
Carboxylesterase | cocaine + H2O => benzoate + ecgonine-methyl ester + H+ | cytosol | 3.1.1.1, 3.1.1.84, 3.1.1.56 | LOC100019607 or ENSMODG00000023448 or CES1 or ENSMODG00000048451 | -
HMR_8645 | cocaine + H2O => benzoate + ecgonine-methyl ester + H+ | endoplasmic reticulum | 3.1.1.84 | ENSMODG00000048451 | -
HMR_8648 | ecgonine-methyl ester + H2O => ecgonine + H+ + methanol | endoplasmic reticulum | 3.1.1.3 | ENSMODG00000015841 or LOC100020912 | -
HMR_1404 | 8-peroxy-docosahexaenoate + H+ <=> DHA + O2- | cytosol | - | - | 10694406
HMR_1403 | 7-peroxy-docosahexaenoate + H+ <=> DHA + O2- | cytosol | - | - | 10694406
HMR_1405 | DHA + O2- => 10-peroxy-docosahexaenoate + H+ | cytosol | - | - | 10694406
HMR_1415 | 10-peroxy-docosahexaenoate + ascorbate + O2 => 14-hydroperoxy-H4-neuroprostane + monodehydroascorbate | cytosol | - | - | 12088281, 10694406
HMR_1428 | 14-hydroperoxy-H4-neuroprostane + ascorbate <=> 14-hydroxy-E4-neuroprostane + dehydroascorbic acid + H2O | cytosol | - | - | 12088281, 10694406
HMR_1420 | 7-hydroperoxy-H4-neuroprostane + ascorbate <=> 7-hydroxy-E4-neuroprostane + dehydroascorbic acid + H2O | cytosol | - | - | 10694406, 12088281
HMR_1421 | 7-hydroperoxy-H4-neuroprostane + ascorbate <=> 7-hydroxy-D4-neuroprostane + dehydroascorbic acid + H2O | cytosol | - | - | 12088281, 10694406
HMR_1422 | 10-hydroperoxy-H4-neuroprostane + ascorbate <=> 10-hydroxy-E4-neuroprostane + dehydroascorbic acid + H2O | cytosol | - | - | 12088281, 10694406
HMR_1423 | 10-hydroperoxy-H4-neuroprostane + ascorbate <=> 10-hydroxy-D4-neuroprostane + dehydroascorbic acid + H2O | cytosol | - | - | 12088281, 10694406
HMR_1424 | 11-hydroperoxy-H4-neuroprostane + ascorbate <=> 11-hydroxy-E4-neuroprostane + dehydroascorbic acid + H2O | cytosol | - | - | 10694406, 12088281
HMR_1425 | 11-hydroperoxy-H4-neuroprostane + ascorbate <=> 11-hydroxy-D4-neuroprostane + dehydroascorbic acid + H2O | cytosol | - | - | 12088281, 10694406
HMR_1426 | 13-hydroperoxy-H4-neuroprostane + ascorbate <=> 13-hydroxy-E4-neuroprostane + dehydroascorbic acid + H2O | cytosol | - | - | 12088281, 10694406
HMR_1429 | 14-hydroperoxy-H4-neuroprostane + ascorbate <=> 14-hydroxy-D4-neuroprostane + dehydroascorbic acid + H2O | cytosol | - | - | 12088281, 10694406
HMR_1432 | 20-hydroperoxy-H4-neuroprostane + ascorbate <=> 20-hydroxy-D4-neuroprostane + dehydroascorbic acid + H2O | cytosol | - | - | 12088281, 10694406
HMR_1433 | 20-hydroperoxy-H4-neuroprostane + ascorbate <=> 20-hydroxy-E4-neuroprostane + dehydroascorbic acid + H2O | cytosol | - | - | 12088281, 10694406
HMR_9542 | dehydroascorbic acid + H2O + peptidylamidoglycolate <=> ascorbate + O2 + peptidylglycine | cytosol | 1.14.17.3 | PAM | -
HMR_1406 | 11-peroxy-docosahexaenoate + H+ <=> DHA + O2- | cytosol | - | - | 10694406
HMR_1407 | 14-peroxy-docosahexaenoate + H+ <=> DHA + O2- | cytosol | - | - | 10694406
HMR_1408 | 16-peroxy-docosahexaenoate + H+ <=> DHA + O2- | cytosol | - | - | 10694406
HMR_1409 | 17-peroxy-docosahexaenoate + H+ <=> DHA + O2- | cytosol | - | - | 10694406
HMR_1410 | 2 DHA + 3 O2 => 11-peroxy-docosahexaenoate + 4-hydroperoxy-H4-neuroprostane + H+ | cytosol | - | - | 12088281, 10694406
HMR_1418 | 4-hydroperoxy-H4-neuroprostane + 2 H+ <=> 4-hydroxy-D4-neuroprostane + H2O | cytosol | - | - | 12088281, 10694406
HMR_1419 | 4-hydroperoxy-H4-neuroprostane + 2 H+ <=> 4-hydroxy-E4-neuroprostane + H2O | cytosol | - | - | 12088281, 10694406
HMR_1411 | 2 DHA + 3 O2 => 11-peroxy-docosahexaenoate + 7-hydroperoxy-H4-neuroprostane + H+ | cytosol | - | - | 12088281, 10694406
HMR_1412 | 2 DHA + 3 O2 => 10-hydroperoxy-H4-neuroprostane + 14-peroxy-docosahexaenoate + H+ | cytosol | - | - | 12088281, 10694406
HMR_1413 | 2 DHA + 3 O2 => 11-hydroperoxy-H4-neuroprostane + 7-peroxy-docosahexaenoate + H+ | cytosol | - | - | 12088281, 10694406
HMR_1414 | 2 DHA + 3 O2 => 13-hydroperoxy-H4-neuroprostane + 17-peroxy-docosahexaenoate + H+ | cytosol | - | - | 12088281, 10694406
HMR_1427 | 13-hydroperoxy-H4-neuroprostane + 2 H+ <=> 13-hydroxy-D4-neuroprostane + H2O | cytosol | - | - | 12088281, 10694406
HMR_1416 | 2 DHA + 3 O2 => 14-peroxy-docosahexaenoate + 17-hydroperoxy-H4-neuroprostane + H+ | cytosol | - | - | 12088281, 10694406
HMR_1430 | 17-hydroperoxy-H4-neuroprostane + 2 H+ <=> 17-hydroxy-E4-neuroprostane + H2O | cytosol | - | - | 12088281, 10694406
HMR_1431 | 17-hydroperoxy-H4-neuroprostane + 2 H+ <=> 17-hydroxy-D4-neuroprostane + H2O | cytosol | - | - | 12088281, 10694406
HMR_1417 | 2 DHA + 3 O2 => 16-peroxy-docosahexaenoate + 20-hydroperoxy-H4-neuroprostane + H+ | cytosol | - | - | 12088281, 10694406
HMR_9464 | dextrin + H2O => dextrin(n-1) + glucose | cytosol | 3.2.1.3, 3.2.1.10 | MGAM or SETD5 or KANSL3 or SI or SAP130 or ENSMODG00000024400 or EIF4EBP3 | -
HMR_9465 | H2O + isomaltose => 2 glucose | extracellular | 3.2.1.10 | SI | 17194452
HMR_9466 | 1-deoxy-1-(N6-lysino)-D-fructose + ATP <=> ADP + fructoselysine-3-phosphate + H+ | cytosol | 2.7.1.- | ENSMODG00000006027 or FAM20B or LOC100020750 or ENSMODG00000036482 or ENSMODG00000037029 or ENSMODG00000043023 | 11016445
HMR_9467 | ADP + fructoseglycine-ketone-3-phosphate + H+ <=> ATP + fructoseglycine | cytosol | 2.7.1.- | ENSMODG00000006027 or FAM20B or LOC100020750 or ENSMODG00000036482 or ENSMODG00000037029 or ENSMODG00000043023 | 11016445
HMR_9468 | H2O + neurotensin => neurotensin 1-10 + neurotensin 11-13 | cytosol | 3.4.24.16 | NLN | 11284698, 9257187, 8869556
HMR_9469 | dynorphin A-(1-8) + H2O => dynorphin A-(1-5) + dynorphin A-(6-8) | cytosol | 3.4.24.15 | THOP1 | 11284698, 8373360
HMR_9470 | H+ + L-sorbose + NADH <=> L-iditol + NAD+ | cytosol | 1.1.1.14 | SORD | 6870831
HMR_9471 | 2,3-cyclic-UMP + H2O => 3-UMP + H+ | cytosol | 3.1.4.37 | ENSMODG00000014742 | 12225906
HMR_9472 | H2O + neuromedin B => neuromedin B(1-3) + neuromedin B(4-10) | cytosol | 3.4.14.9 | TPP1 | 12038963
HMR_9473 | H2O + neuromedin N => leucine + neuromedin N(1-4) | cytosol | 3.4.17.1, 3.4.17.5 | CPA6 or ENSMODG00000014538 or LOC100020573 or CPA3 | 1309362
HMR_9474 | hippurate + SAM => H+ + O-methylhippurate + SAH | cytosol | 2.1.1.6 | ENSMODG00000008087 or ENSMODG00000019644 | 4436409
HMR_9476 | H2O + TRH => 5-oxoproline + histidyl-prolinamide | cytosol | 3.4.19.6 | TRHDE | 10491199
HMR_9478 | beta-casomorphin + H2O => beta-casomorphin (1-6) + isoleucine | cytosol | 3.4.15.- | ACE2 | 10969042, 11815627
HMR_9479 | H2O + neocasomorphin => isoleucine + neocasomorphin (1-5) | cytosol | 3.4.15.- | ACE2 | 10969042, 11815627
HMR_9480 | apelin-13 + H2O => apelin-(1-12) + phenylalanine | cytosol | 3.4.15.- | ACE2 | 11815627, 10969042, 11384769
HMR_9482 | H2O + kinetensin => kinetensin 1-8 + leucine | cytosol | 3.4.17.1, 3.4.17.5 | CPA6 or ENSMODG00000014538 or LOC100020573 or CPA3 | 1800960
HMR_9484 | H2O + P1,P4-bis(5-guanosyl)-tetraphosphate => GMP + GTP + 2 H+ | cytosol | 3.6.1.17 | NUDT2 | -
HMR_9485 | chitin + H2O => chitin(n-1) + N-acetylglucosamine | cytosol | 3.2.1.14 | CHI3L1 or CHIT1 or ENSMODG00000001467 or ENSMODG00000027882 | -
HMR_9548 | glycoprotein-N-acetyl-D-glucosaminyl-phospho-D-mannose + H2O <=> glycoprotein-phospho-D-mannose + N-acetylglucosamine | cytosol | 3.1.4.45 | NAGPA | -
HMR_9487 | (ADP-D-ribosyl)n+1-acceptor + NAD+ <=> (ADP-D-ribosyl)n-acceptor + H+ + nicotinamide | cytosol | 2.4.2.30 | (TNKS2 and TNKS) or PARP6 or PARP1 or PARP2 or PARP4 or PARP10 or PARP3 or PARP12 or LOC100022977 or TIPARP or ENSMODG00000018308 or ENSMODG00000018313 or ENSMODG00000018318 or PARP11 or PARP8 or ENSMODG00000037882 or PARP16 | -
HMR_9490 | H2O + ubiquitin C terminal thiolester => H+ + thiol + ubiquitin | cytosol | 3.1.2.15 | USP38 or USP22 or USP1 or USP36 or USP8 or USP34 or USP24 or USP10 or USP35 or USP21 or USP7 or USP31 or USP20 or USP42 or USP44 or ENSMODG00000008348 or USP47 or USP12 or USP11 or USP3 or USP49 or USP4 or CYLD or USP2 or USP19 or USP32 or USP28 or USP15 or USP37 or USP48 or STAMBPL1 or USP45 or USP5 or ENSMODG00000018411 or USP18 or USP30 or USP46 or ENSMODG00000020795 or USP25 or USP16 or USP9X or USP13 or ENSMODG00000021397 or USP14 or ENSMODG00000042124 or ENSMODG00000042871 or STAMBP or ENSMODG00000046309 | -
HMR_9491 | [protein]-L-lysine + ATP + ubiquitin => [protein]-N-ubiquityllysine + AMP + PPi | cytosol | 6.3.2.19 | (RNF40 and RNF20) or (SAE1 and UBA2) or (RNF2 and RING1) or UBE2S or TRIM33 or UBE2T or HERC2 or UBE3A or ENSMODG00000001052 or SMURF1 or UHRF1 or PJA2 or MYCBP2 or RNF149 or CBLB or RNF139 or FANCL or UBR7 or HECW1 or RNF128 or ENSMODG00000002440 or WWP2 or ITCH or UBE4B or SH3RF1 or ENSMODG00000002968 or RNF31 or UBE2G2 or MARCHF11 or UBA3 or UBE2R2 or SMURF2 or MARCHF2 or RNF130 or UBE3B or LRSAM1 or RAD18 or MARCHF7 or UBE3C or RNF167 or COP1 or UBR5 or NEURL1B or MKRN2 or RNF19A or RNF126 or CDC34 or MGRN1 or MARCHF5 or MIB2 or HECTD2 or ENSMODG00000006958 or MDM2 or CCNB1IP1 or NEDD4 or WWP1 or UBR3 or UBE2F or UBE2O or UBE2N or RNF103 or RNF185 or SYVN1 or MARCHF10 or UBE2A or SH3RF2 or RNF14 or ZSWIM2 or UBA1 or MARCHF8 or MYLIP or RNF138 or RNF125 or HERC1 or NEURL1 or NHLRC1 or UBE2Q2 or HECW2 or BRAP or ENSMODG00000012241 or UBA7 or ENSMODG00000012931 or SIAH1 or CBL or AMFR or UBE4A or UBE2C or UBE2D1 or CNOT4 or TRIM63 or UBE2B or RNF144A or FA2H or UBE2H or NRF1 or UBE2E2 or UBE2E1 or RNF5 or UHRF2 or CHFR or ZNRF2 or RNF25 or BIRC6 or MARCHF4 or BARD1 or UBR4 or TRAF7 or UBE2I or ENSMODG00000016293 or RBBP6 or STUB1 or SHPRH or UBE2Q1 or HERC4 or RNF19B or MID1 or HECTD1 or UBE2L3 or RNF217 or UBR1 or HACE1 or UBE2J1 or RNF115 or UBR2 or HERC3 or ENSMODG00000019399 or TRIM32 or RNF180 or NEDD4L or UBE2K or UBA6 or HUWE1 or TTC3 or TRIP12 or HLTF or RNF13 or SIAH2 or MARCHF9 or MIB1 or ENSMODG00000022796 or ENSMODG00000023186 or ENSMODG00000024470 or RNF182 or LOC100014313 or RNF152 or ENSMODG00000025116 or SH3RF3 or DZIP3 or ENSMODG00000027665 or CBLC or UBE2QL1 or ENSMODG00000029680 or ENSMODG00000037084 or ENSMODG00000037328 or ENSMODG00000037408 or RNF146 or ENSMODG00000038124 or UBE2J2 or LOC100011616 or ENSMODG00000040168 or MUL1 or RNF144B or ENSMODG00000045373 or LOC130456934 or UBE2Z or RNF8 or UBE2D2 or CBLL1 or ENSMODG00000050207 or ZNRF1 | -
HMR_9492 | peptidylproline-(omega=0) <=> peptidylproline-(omega=180) | cytosol | 5.2.1.8 | (PPIL1 and PPIE and PPWD1) or PPIF or FKBP1B or FKBP8 or PIN1 or FKBP3 or PPIG or FKBP7 or PPIB or PPIC or NKTR or FKBP6 or FKBP5 or PPIL2 or ENSMODG00000014716 or FKBP14 or PPIA or PPIL4 or PPIH or PPIL6 or FKBP4 or FKBP1A or CWC27 or FKBP9 or LOC100021904 or LOC100026176 or ENSMODG00000024989 or LOC100029733 or PIN4 | -
HMR_9495 | CoA + H+ + histone-N6-acetyl-L-lysine <=> acetyl-CoA + histone-L-lysine | cytosol | 2.3.1.48 | (NCOA3 and CREBBP) or KAT6B or KAT8 or ELP3 or HAT1 or KAT5 or CDYL or KAT6A or OGA or KAT7 or GTF3C4 or EP300 or KAT2A or KAT2B or NCOA1 or CLOCK | -
HMR_9527 | acetanilide + CoA <=> acetyl-CoA + aniline | cytosol | 2.3.1.5 | ENSMODG00000023205 | -
HMR_9496 | [protein]-L-glutamine + alkylamine => [protein]-N5-alkylglutamine + NH4+ | cytosol | 2.3.2.13 | TGM2 or TGM1 or F13A1 or F13B or TGM6 or TGM3 or TGM5 or TGM7 | -
HMR_9499 | H2O + S-palmitoylprotein => [protein]-L-cysteine + H+ + palmitate | cytosol | 3.1.2.22 | EGFL8 or PPT2 or PPT1 | -
HMR_9498 | [protein]-L-cysteine + DNA containing 6-O-methylguanine <=> [protein]-S-methyl-L-cysteine + DNA containing guanine | cytosol | 2.1.1.63 | ENSMODG00000046072 | -
HMR_9500 | [protein]-L-isoaspartate-methyl ester + H+ + SAH <=> [protein]-L-isoaspartate + SAM | cytosol | 2.1.1.77 | PCMT1 | -
HMR_9501 | 2 ferrocytochrome C + H+ + NADP+ <=> 2 ferricytochrome C + NADPH | cytosol | 1.6.2.4 | POR | -
HMR_9502 | H2O + oxytocin => glycinamide + H+ + oxytocin 1-8 | cytosol | 3.4.21.26 | PREP | -
HMR_9503 | ATP + rhodopsin => ADP + phosphorhodopsin | cytosol | 2.7.11.14 | GRK1 or GRK7 | -
HMR_9504 | 6-methylmercaptopurine + H+ + SAH <=> SAM + thiopurine | cytosol | 2.1.1.67 | TPMT | -
HMR_9505 | ADP + alpha tubulin + H+ + Pi <=> ATP + detyrosinated alpha-tubulin + tyrosine | cytosol | 6.3.2.25 | BRPF1 or TTL or ENSMODG00000016438 | -
HMR_9506 | 3-phosphopolynucleotide + H2O => Pi + polynucleotide | cytosol | 3.1.3.32 | PNKP | -
HMR_9507 | 5-phosphopolynucleotide + H2O => Pi + polynucleotide | cytosol | 3.1.3.33 | RNGTT | -
HMR_9508 | (5)ppPur-mRNA + GTP <=> G(5)pppR-RNA + PPi | cytosol | 2.7.7.50 | RNGTT | -
HMR_9509 | G(5)pppR-RNA + SAM <=> m7G(5')pppR-RNA + SAH | cytosol | 2.1.1.56 | RNMT | -
HMR_9510 | H+ + m7G(5')pppRm-RNA (mRNA containing a 2'-O-methylpurine cap) + SAH <=> m7G(5')pppR-RNA + SAM | cytosol | 2.1.1.57 | CMTR1 | -
HMR_9511 | H+ + m7G(5')pppm6Am (mRNA containing an N6,2'-O-dimethyladenosine cap) + SAH <=> m7G(5')pppAm + SAM | cytosol | 2.1.1.62 | METTL3 | -
HMR_9512 | CoA + N-tetradecanoylglycylpeptide <=> glycylpeptide + myristoyl-CoA | cytosol | 2.3.1.97 | NMT2 or NMT1 | -
HMR_9513 | H2O + NG,NG-dimethyl-L-arginine => citrulline + dimethylamine | cytosol | 3.5.3.18 | DDAH1 or DDAH2 | -
HMR_9514 | NADPH + O2 + trimethylamine => H2O + NADP+ + trimethylamine-N-oxide | cytosol | 1.14.13.8 | FMO3 or LOC100619430 or ENSMODG00000003717 or LOC100020223 or FMO5 or ENSMODG00000024999 or ENSMODG00000050381 | -
HMR_9515 | H2O + N-acetyl-O-acetylneuraminate => acetate + N-acetylneuraminate | cytosol | 3.1.1.53 | SIAE | -
HMR_9518 | guanine + tRNA-queuine <=> queuine + tRNA-guanine | cytosol | 2.4.2.29 | QTRT1 or QTRT2 | -
HMR_9519 | H+ + SAH + tRNA containing N2-methylguanine <=> SAM + tRNA-guanine | cytosol | 2.1.1.214, 2.1.1.215, 2.1.1.216 | TRMT1L or TRMT1 or TRMT11 | -
HMR_9520 | SAH + tRNA containing N7-methylguanine <=> SAM + tRNA-guanine | cytosol | 2.1.1.33 | METTL1 | -
HMR_9521 | H+ + SAH + tRNA containing 5-methylaminomethyl-2-thiouridylate <=> SAM + tRNA containing 5-aminomethyl-2-thiouridine | cytosol | 2.8.1.- | TRMU | -
HMR_9522 | H2O + N-substituted aminoacyl tRNA => N-substituted amino acid + tRNA | cytosol | 3.1.1.29 | PTRH2 or MRPL58 or PTRH1 | -
HMR_9523 | PPi + tRNA containing 6-isopentenyladenosine <=> dimethylallyl-PP + tRNA | cytosol | 2.5.1.75 | ENSMODG00000041050 | -
HMR_9524 | tRNA-pseudouridine <=> tRNA-uridine | cytosol | 5.4.99.12 | PUS1 | -
HMR_9528 | [beta-adrenergic-receptor] + ATP + H+ => ADP + phospho-[beta adrenergic receptor] | cytosol | 2.7.11.15 | GRK3 | -
HMR_9529 | H2O + N-acetylmuramoyl-ala => alanine + N-acetylmuramate | cytosol | 3.5.1.28 | PGLYRP2 or ENSMODG00000017413 or PGLYRP1 | -
Hydrolysis of Alanylalanine | H2O + D-alanyl-D-alanine <=> 2 alanine | cytosol | - | CNDP1 or CNDP2 | 6993048, 4919261, 20178671, 12473676
HMR_9530 | H2O + N4-(acetyl-beta-D-glucosaminyl)asparagine => aspartate + H+ + N-acetyl-beta-D-glucosaminylamine | cytosol | 3.5.1.26 | AGA | -
HMR_9531 | 4-N-(n-acetyl-D-glucosaminyl)-protein + H2O => N-acetyl-beta-D-glucosaminylamine + peptide-L-aspartate | cytosol | 3.5.1.52 | NGLY1 | -
HMR_9532 | AKG + O2 + peptide-L-aspartate => CO2 + peptide-3-hydroxy-L-aspartate + succinate | cytosol | 1.14.11.16 | ASPH or HIF1AN | -
HMR_9534 | (indol-3-yl)acetamide + H2O => H+ + indoleacetate + NH3 | cytosol | 3.5.1.4 | FAAH2 | -
HMR_9535 | 3-methyl-2-oxobutanoate-dehydrogenase-phosphate + ADP <=> 3-methyl-2-oxobutanoate-dehydrogenase + ATP + H+ | cytosol | 2.7.11.4 | BCKDK | -
HMR_9536 | H2O + sn-glycero-3-phospho-1-inositol => glycerol + H+ + inositol-1-phosphate | cytosol | 3.1.4.43 | GDPD2 or ANXA3 | -
HMR_9537 | H2O + sn-glycero-3-phospho-1-inositol => H+ + inositol + sn-glycerol-3-phosphate | cytosol | 3.1.4.44 | GDE1 | -
HMR_9538 | H+ + NADH + vitamin K <=> NAD+ + reduced vitamin K | cytosol | 1.6.5.2, 1.10.99.2 | NQO1 or NQO2 or LOC100028661 | -
HMR_9541 | H+ + L-arginyl-protein + tRNA(arg) <=> [protein] + L-arginyl-tRNA(arg) | cytosol | 2.3.2.8 | ATE1 | -
HMR_9577 | [protein] + ATP => ADP + phosphoprotein | cytosol | 2.7.11.1, 2.7.11.8, 2.7.11.9, 2.7.11.10, 2.7.11.11, 2.7.11.12, 2.7.11.13, 2.7.11.17, 2.7.11.21, 2.7.11.22, 2.7.11.24, 2.7.11.25, 2.7.11.30, 2.7.12.1, 2.7.12.2 | (TGFBR1 and TGFBR2) or (IKBKB and CHUK) or (TRPM6 and TRPM7) or (CSNK2A2 and CSNK2A1) or (CDK8 and CDK19) or (RAF1 and BRAF) or PRKX or CDC42BPG or PAK6 or CAMK2G or PRKACB or BUB1B or EIF2AK4 or HIPK1 or STK31 or MAP2K2 or DCLK2 or ENSMODG00000000928 or UHMK1 or MAPK7 or SGK2 or STK32B or CDK18 or NUAK1 or MKNK1 or ENSMODG00000001962 or IKBKE or DYRK3 or MAPKAPK2 or VRK2 or CERT1 or MAST2 or MAPK8 or MAP4K4 or TESK2 or CAMK1G or PKN1 or LMTK1 or PLK3 or RPS6KA5 or MELK or MAP3K13 or ENSMODG00000002746 or NEK2 or TRIO or NEK1 or MAST3 or RPS6KC1 or TSSK4 or ACVR2A or DAPK1 or CDK10 or CSNK1D or PRKAA2 or LOC100015101 or MAPK9 or CDK5 or CLK4 or CHEK1 or PRKCA or ACVR1C or ACVR1 or PRKAR1A or CSNK1G2 or MKNK2 or ENSMODG00000004570 or PRKAG2 or MARK1 or PAK5 or LOC100017324 or PAK1 or CAMK1 or LOC100012727 or STK11 or PSKH1 or MINK1 or IRAK2 or CDK9 or MAPK12 or GAK or ENSMODG00000005755 or NEK9 or SMG1 or RPS6KA2 or CDC42BPA or MAP2K6 or LOC100026499 or PKN3 or STK3 or MAP3K4 or AKT3 or PRKCSH or PLK1 or ERN2 or LOC100010569 or BUB1 or MAP3K9 or STK33 or TESK1 or STK39 or MAP3K10 or RPS6KB2 or AKT2 or RIPK2 or AURKB or CDK3 or SGK3 or WEE1 or CDK17 or MAP3K8 or RPS6KA3 or EIF2AK1 or PSKH2 or PNCK or LATS2 or PRKD3 or STK24 or CHEK2 or MYO3B or MASTL or RIPK1 or MAP3K21 or PRKAR1B or TLK1 or PRKCH or MARK2 or CDKL4 or WNK2 or ACVR2B or ENSMODG00000009020 or MAPK15 or IRAK3 or MAP4K3 or MAP3K20 or ULK3 or ENSMODG00000009404 or CLK3 or MAP2K5 or EIF2AK3 or MAP3K11 or LIMK2 or MAP2K1 or PRP4K or HIPK3 or CSNK1A1 or DCLK1 or RIOK1 or MAP3K3 or PIM2 or STK32A or TSSK2 or CDK20 or TLK2 or MAK or CDK14 or PRKDC or PRKCD or CDK16 or CDK6 or CSNK1G1 or DAPK2 or ULK2 or SLK or ENSMODG00000011060 or ULK4 or BMPR1A or MAP3K14 or NEK4 or IRAK1 or MAP4K5 or AAK1 or ENSMODG00000011849 or NEK11 or ROCK2 or MAPKAPK3 or CAMKK2 or PIK3R4 or CDC7 or LRRK1 or PRKACA or STK17B or MAPKAPK5 or PLK4 or OXSR1 or PKN2 or VRK3 or CDK13 or CDK12 or ENSMODG00000012789 or VRK1 or MAP4K1 or MOK or PRKAR2A or CDC42BPB or PAK4 or PIM1 or MARK3 or STK32C or STK38 or WEE2 or MAPK13 or AKT1 or MAPK14 or HIPK2 or SRPK1 or SIK3 or LIMK1 or CSNK2A2 or CDKL3 or ACVRL1 or RPS6KA1 or RPS6KA6 or MAP3K6 or SIK2 or ENSMODG00000014668 or MAP2K7 or WHR1 or CLK1 or WNK4 or SPEG or SNRK or CIT or STK16 or EIF2AK2 or STK26 or TAOK3 or STK36 or PBK or ENSMODG00000015548 or ULK1 or ENSMODG00000015663 or MAPK3 or TAOK2 or TNIK or ENSMODG00000016002 or PRKCI or CAMK2B or STK4 or BMPR2 or CDK15 or PRKAR2B or AURKA or PRKG1 or ENSMODG00000016477 or PKMYT1 or PDPK1 or ENSMODG00000016636 or PRKCQ or LATS1 or CAMK1D or CLK2 or CDK1 or CDKL5 or TSSK3 or MAP3K5 or SGK1 or PRKD1 or MAPK1 or MAP3K7 or DYRK4 or WNK1 or TTK or ENSMODG00000018459 or IRAK4 or LRRK2 or ILK or MAP3K2 or ENSMODG00000018710 or ENSMODG00000018728 or CILK1 or CDKL2 or NLK or BMPR1B or TAOK1 or CSNK2A1 or MAP3K1 or PLK2 or MAST4 or CDK7 or NEK6 or ENSMODG00000019866 or PRKAA1 or CAMKK1 or MAPK10 or PRKG2 or BMP2K or ENSMODG00000020893 or PRKCZ or RIPK4 or DYRK1A or HUNK or CASK or RPS6KA4 or ROCK1 or RIOK3 or DMPK or ENSMODG00000023103 or LOC100029158 or TSSK6 or ENSMODG00000024008 or ENSMODG00000024706 or MOS or ENSMODG00000027922 or NEK5 or ENSMODG00000028716 or TP53RK or ENSMODG00000028877 or ENSMODG00000028910 or MYLK4 or ENSMODG00000036747 or DYRK1B or ENSMODG00000037494 or ENSMODG00000037547 or NEK3 or NUAK2 or ENSMODG00000039210 or SRPK3 or ENSMODG00000039347 or ENSMODG00000039565 or NEK8 or CSNK2B or MAP2K3 or ENSMODG00000042761 or DAPK3 or ENSMODG00000044008 or ENSMODG00000044025 or ENSMODG00000045021 or PINK1 or ENSMODG00000045701 or ENSMODG00000046051 or ENSMODG00000046114 or ENSMODG00000046393 or ENSMODG00000046482 or ENSMODG00000047084 or ENSMODG00000047191 or PRKAB2 or RIOK2 or ENSMODG00000047644 or ENSMODG00000047890 or DSTYK or PIM3 or SBK1 or ENSMODG00000050366 or ENSMODG00000051201 | -
HMR_9578 | H2O + phosphoprotein => [protein] + H+ + Pi | cytosol | 3.1.3.16 | (PPP3R1 and PPP3CA) or ((LOC100028805 or ENSMODG00000046094) and ENSMODG00000014168) or ((LOC100028805 or ENSMODG00000046094) and LOC100027943 and PPP2R2A) or PPP3CB or SLC3A1 or LOC100012041 or DUSP12 or PHLPP2 or STYXL2 or PPP2R2C or DUSP10 or LOC100023972 or PHLPP1 or SSU72 or PPP1R3C or UBLCP1 or DUSP9 or DUSP2 or PPM1A or PPP5C or PPP3CC or DUSP18 or SSH2 or DUSP23 or PPP2R2B or DUSP11 or DUSP26 or PPP1CC or CDKN3 or PPM1M or ENSMODG00000011736 or RPAP2 or CTDP1 or PPP1R1B or DUSP28 or PPM1D or PPP2R1B or PGAM5 or CTDSP1 or PPP1CB or PPM1G or PPP4C or PPP1R3A or EPM2A or PPEF1 or PPM1F or DUSP16 or ENSMODG00000019009 or PPEF2 or PPM1K or ENSMODG00000019321 or ENSMODG00000019362 or DUSP15 or PPP1R2 or ENSMODG00000019914 or DUSP6 or CTDSP2 or DUSP14 or PPP2R3A or STYXL1 or PPP6C or DUSP29 or DUSP19 or PPM1E or ILKAP or DUSP5 or DUSP1 or DUSP22 | -
HMR_9543 | L-glutaminyl-peptide => 5-oxoprolyl-peptide + NH3 | cytosol | 2.3.2.5 | QPCT | -
HMR_9544 | H2O + oxidized thioredoxin + peptide-L-methionine <=> peptide-L-methionine-(S)-S-oxide + thioredoxin | cytosol | 1.8.4.11 | MSRA | -
HMR_9545 | H2O + O2 + peptidyl-L-lysyl-peptide => H2O2 + NH4+ + peptidyl-allysyl-peptide | cytosol | 1.4.3.13 | LOX or LOC100021406 | -
HMR_9546 | AMP + PPi + RNA-terminal-2,3-cyclic-phosphate <=> ATP + RNA-3-terminal-phosphate | cytosol | 6.5.1.4 | RTCA or RCL1 | -
HMR_9547 | lysosomal-enzyme-D-mannose + UDP-N-acetylglucosamine <=> lysosomal-enzyme-N-acetyl-D-glucosaminyl-phospho-D-mannose + UMP | cytosol | 2.7.8.17 | GNPTAB | -
HMR_9549 | H+ + peptide-2-[3-carboxy-3-(methylammonio)propyl]-L-histidine + SAH <=> peptide-2-(3-carboxy-3-aminopropyl)-L-histidine + SAM | cytosol | 2.1.1.98 | DPH5 | -
HMR_9550 | 2 [methionine synthase]-cob(II)alamin + NADPH + 2 SAM <=> 2 [methionine synthase]-methylcob(I)alamin + H+ + NADP+ + 2 SAH | cytosol | 1.16.1.8 | MTRR | -
HMR_9551 | formyl-L-methionyl-peptide + H2O => formate + H+ + methionyl-peptide | cytosol | 3.5.1.88 | PDF | -
HMR_9552 | diphospho-myo-inositol-polyphosphate + H2O => H+ + myo-inositol-polyphosphate + Pi | cytosol | 3.6.1.52 | NUDT4 or NUDT3 | -
HMR_9553 | AKG + O2 + procollagen-L-lysine => CO2 + procollagen-5-hydroxy-L-lysine + succinate | cytosol | 1.14.11.4 | PLOD3 or PLOD1 or PLOD2 | -
GTP:5-Hydroxy-L-Lysine O-Phosphotransferase | GTP + L-hydroxylysine <=> GDP + 5-Phosphonooxy-L-lysine | cytosol | 2.7.1.81 | HYKK | -
HMR_9554 | 3-(acyloxy)acyl group of bacterial toxin + 2 H2O => 3-hydroxyacyl group of bacterial toxin + 2 H+ + 2 fatty acid pool | cytosol | 3.1.1.77 | LOC103104789 | -
HMR_9555 | cis-beta-D-glucosyl-2-hydroxycinnamate + H2O => cis-2-hydroxycinnamate + glucose + H+ | cytosol | 3.2.1.21 | LOC100013732 | -
HMR_9556 | H2O + lactose-6-phosphate => lactose + Pi | extracellular | 3.2.1.23 | (ENSMODG00000000972 or ENSMODG00000051171) and ENSMODG00000010812 and GLB1L | 3109378
HMR_9557 | H+ + N-acetyl-L-glutamate-5-phosphate + NADPH => N-acetyl-L-glutamate 5-semialdehyde + NADP+ + Pi | mitochondria | 1.2.1.41 | ALDH18A1 | -
HMR_9558 | 2-phosphoglycolate + H2O => glycolate + Pi | cytosol | 3.1.3.18 | PGP | -
HMR_9559 | CTP + H+ + N-trimethyl-2-aminoethylphosphonate => CMP-N-trimethyl-2-aminoethylphosphonate + PPi | cytosol | 2.7.7.15 | PCYT1B or PCYT1A | -
HMR_9560 | 2-aminoethylphosphonate + CTP + H+ => CMP-2-aminoethylphosphonate + PPi | cytosol | 2.7.7.14 | PCYT2 | -
HMR 9561 | H2O + retinyl palmitate => H+ + palmitate + retinol | extracellular | - | CLPS | 10769148, 8017323
HMR_9562 | N-methylputrescine + O2 => 1-methylpyrrolinium + H+ + H2O2 + NH3 | cytosol | 1.4.3.6, 1.4.3.21, 1.4.3.22 | AOC1 or LOC100011232 or LOC107651099 | -
HMR_9563 | H2O + NAD+ + perillyl aldehyde => 2 H+ + NADH + perillic acid | cytosol | 1.2.1.3 | ENSMODG00000000455 or ALDH7A1 or ALDH9A1 or ALDH3A2 or ALDH2 or ALDH1B1 | -
HMR_9564 | H2O + NAD+ + perillyl aldehyde => 2 H+ + NADH + perillic acid | mitochondria | 1.2.1.4, 1.2.1.5 | ENSMODG00000000455 or ALDH7A1 or ALDH2 or ALDH1B1 | -
HMR_9565 | H2O + trans-2-methyl-5-isopropylhexa-2,5-dienoyl-CoA => 3-hydroxy-2,6-dimethyl-5-methylene-heptanoyl-CoA | mitochondria | 4.2.1.18 | AUH | -
HMR_9566 | H2O + trans-2-methyl-5-isopropylhexa-2,5-dienoyl-CoA => 3-hydroxy-2,6-dimethyl-5-methylene-heptanoyl-CoA | peroxisome | 5.3.3.-, 5.3.3.8 | EHHADH or ECH1 | -
HMR_9567 | cis-2-methyl-5-isopropylhexa-2,5-dienoyl-CoA + H2O => 3-hydroxy-2,6-dimethyl-5-methylene-heptanoyl-CoA | mitochondria | 4.2.1.18 | AUH | -
HMR_9568 | cis-2-methyl-5-isopropylhexa-2,5-dienoyl-CoA + H2O => 3-hydroxy-2,6-dimethyl-5-methylene-heptanoyl-CoA | peroxisome | - | EHHADH or ECH1 | -
HMR_9570 | H2O + P1,P4-bis(5-adenosyl)-tetraphosphate => AMP + ATP + 2 H+ | cytosol | 3.6.1.17 | NUDT2 | -
HMR_9571 | gamma-glutamyl-beta-cyanoalanine + H2O => glutamate + H+ + L-3-cyanoalanine | extracellular | 2.3.2.2 | GGT5 or GGT7 or ENSMODG00000006898 or LOC100022333 | 1968061
HMR_9572 | glutamate + 2 H+ + L-3-cyanoalanine => CO2 + gamma-glutamyl-3-aminopropiononitrile + H2O | extracellular | 2.3.2.2 | GGT5 or GGT7 or ENSMODG00000006898 or LOC100022333 | 1968061
HMR_9573 | 4-hydroxy-all-trans-retinyl-acetate + UDP-glucuronate => H+ + rac-4-hydroxy-4-O-(beta-D-glucuronide)-all-trans-retinyl-acetate + UDP | cytosol | 2.4.1.17 | LOC100025642 | 10702251
HMR_9574 | 4-hydroxy-all-trans-retinyl-acetate + UDP-glucuronate => H+ + rac-4-hydroxy-4-O-(beta-D-glucuronide)-all-trans-retinyl-acetate + UDP | endoplasmic reticulum | 2.4.1.17 | LOC100025642 | 10702251
HMR_9575 | 5-methyltetrahydropteroyltri-L-glutamate + selenohomocysteine => selenomethionine + tetrahydropteroyltri-L-glutamate | cytosol | 2.1.1.13 | MTR | -
HMR_9579 | ATP + protamine => ADP + O-phosphoprotamine | cytosol | 2.7.11.1 | (RAF1 and BRAF) or (STK3 and STK4) or (TRPM6 and TRPM7) or (CSNK2A2 and CSNK2A1) or CDC42BPG or PAK6 or BUB1B or EIF2AK4 or HIPK1 or STK31 or DCLK2 or UHMK1 or SGK2 or STK32B or NUAK1 or MKNK1 or MAPKAPK2 or VRK2 or MAST2 or MAP4K4 or LMTK1 or RPS6KA5 or MELK or ENSMODG00000002746 or NEK2 or TRIO or NEK1 or MAST3 or RPS6KC1 or TSSK4 or DAPK1 or CSNK1D or CHEK1 or PRKAR1A or CSNK1G2 or MKNK2 or ENSMODG00000004570 or MARK1 or PAK5 or PAK1 or LOC100012727 or PSKH1 or MINK1 or IRAK2 or GAK or ENSMODG00000005755 or NEK9 or SMG1 or RPS6KA2 or CDC42BPA or LOC100026499 or AKT3 or PRKCSH or ERN2 or BUB1 or STK33 or STK39 or RPS6KB2 or AKT2 or RIPK2 or AURKB or SGK3 or WEE1 or RPS6KA3 or EIF2AK1 or PSKH2 or LATS2 or STK24 or CHEK2 or MYO3B or MASTL or RIPK1 or MAP3K21 or PRKAR1B or TLK1 or MARK2 or WNK2 or IRAK3 or MAP4K3 or ULK3 or ENSMODG00000009404 or EIF2AK3 or LIMK2 or PRP4K or HIPK3 or CSNK1A1 or DCLK1 or RIOK1 or PIM2 or STK32A or TSSK2 or TLK2 or PRKDC or CSNK1G1 or DAPK2 or ULK2 or SLK or ENSMODG00000011060 or ULK4 or NEK4 or IRAK1 or MAP4K5 or AAK1 or ENSMODG00000011849 or NEK11 or ROCK2 or MAPKAPK3 or PIK3R4 or CDC7 or LRRK1 or STK17B or MAPKAPK5 or OXSR1 or VRK3 or ENSMODG00000012789 or VRK1 or MAP4K1 or PRKAR2A or CDC42BPB or PAK4 or PIM1 or MARK3 or STK32C or STK38 or WEE2 or AKT1 or HIPK2 or SRPK1 or SIK3 or LIMK1 or RPS6KA1 or RPS6KA6 or SIK2 or WHR1 or WNK4 or SPEG or SNRK or CIT or STK16 or EIF2AK2 or STK26 or TAOK3 or STK36 or ENSMODG00000015548 or ULK1 or ENSMODG00000015663 or TAOK2 or TNIK or ENSMODG00000016002 or PRKAR2B or AURKA or PKMYT1 or PDPK1 or ENSMODG00000016636 or LATS1 or TSSK3 or SGK1 or ENSMODG00000017525 or WNK1 or ENSMODG00000018459 or IRAK4 or LRRK2 or ILK or ENSMODG00000018728 or TAOK1 or MAST4 or NEK6 or BMP2K or ENSMODG00000020893 or RIPK4 or HUNK or CASK or RPS6KA4 or ROCK1 or RIOK3 or DMPK or LOC100029158 or TSSK6 or ENSMODG00000024706 or MOS or ENSMODG00000027922 or NEK5 or ENSMODG00000028716 or TP53RK or ENSMODG00000028877 or MYLK4 or ENSMODG00000037494 or ENSMODG00000037547 or NEK3 or NUAK2 or ENSMODG00000039210 or SRPK3 or ENSMODG00000039347 or ENSMODG00000039565 or NEK8 or DAPK3 or ENSMODG00000044008 or ENSMODG00000044025 or ENSMODG00000045021 or PINK1 or ENSMODG00000045701 or ENSMODG00000046051 or ENSMODG00000046114 or ENSMODG00000046482 or ENSMODG00000047084 or RIOK2 or ENSMODG00000047644 or ENSMODG00000047890 or DSTYK or PIM3 or SBK1 or ENSMODG00000050366 or ENSMODG00000051201 | -
Formation of Alanylalanine | ATP + 2 D-alanine => ADP + H+ + Pi + D-alanyl-D-alanine | cytosol | 6.3.2.4 | - | -
HMR_9806 | 2 GSH + insulin-(SS) => GSSG + Insulin-(SH)2 | cytosol | 5.3.4.1 | PDIA4 or PDIA6 or PDIA2 or PDIA3 or PDIA5 or TMX3 or ENSMODG00000038347 or ENSMODG00000040467 or ENSMODG00000050598 | -
HMR_9488 | 2 [phosphorylase B] + 4 ATP => [phosphorylase A] + 4 ADP | cytosol | 2.7.11.19 | ((PHKA1 or ENSMODG00000045536) and PHKB and PHKG1) or PHKG2 or CALM1 or PHKA2 or ENSMODG00000041910 | -
HMR_9489 | [phosphorylase A] + 4 H2O => 2 [phosphorylase B] + 4 H+ + 4 Pi | cytosol | 3.1.3.17 | - | -
HMR_9493 | [myosin light chain] + ATP => [myosin light chain]-phosphate + ADP | cytosol | 2.7.11.18 | MYLK3 or OBSL1 or MYLK or MYLK2 or MYLK4 | -
HMR_9494 | [myosin light chain]-phosphate + H2O => [myosin light chain] + H+ + Pi | cytosol | 3.1.3.53 | - | -
HMR_9516 | [pyruvate dehydrogenase (acetyl transferring)]-phosphate + H2O => [pyruvate dehydrogenase (acetyl transferring)] + Pi | cytosol | 3.1.3.43 | PDP2 or PDP1 | -
HMR_9517 | [pyruvate dehydrogenase (acetyl transferring)] + ATP => [pyruvate dehydrogenase (acetyl transferring)]-phosphate + ADP + H+ | cytosol | 2.7.11.2 | PDK3 or PDK1 or ENSMODG00000009120 or PDK2 or PDK4 or ENSMODG00000029195 | -
HMR_9539 | H2O + oxidized dithiothreitol + vitamin K => dithiothreitol + vitamin K epoxide | cytosol | 1.1.4.1 | ENSMODG00000050313 | -
HMR_9540 | dithiothreitol + selenocysteine => alanine + H+ + oxidized dithiothreitol + selenide | cytosol | 4.4.1.16 | SCLY | -